Translation factors in Agrococcus sp. SGAir0287

Genome GCF_005484985.1 (Actinomycetota); 10 of 21 orthologous groups present.

- TufA, Translation elongation factor EF-Tu, a GTPase (COG0050): C1N71_RS12080 (WP_137756634.1, 397 aa)
- Pth, Peptidyl-tRNA hydrolase (COG0193; EC 3.1.1.29): C1N71_RS03945 (WP_137755226.1, 191 aa)
  an N-acyl-L-alpha-aminoacyl-tRNA + H2O = an N-acyl-L-amino acid + a tRNA + H(+)
- PrfA, Protein chain release factor RF1 (COG0216): C1N71_RS09970 (WP_137756254.1, 359 aa)
- Efp, Translation elongation factor P (EF-P)/translation initiation factor 5A (eIF-5A) (COG0231): C1N71_RS07635 (WP_137757262.1, 187 aa)
- Tsf, Translation elongation factor EF-Ts (COG0264): C1N71_RS05650 (WP_137755518.1, 274 aa)
- InfC, Translation initiation factor IF-3 (COG0290): C1N71_RS09365 (WP_254677967.1, 389 aa)
- InfA, Translation initiation factor IF-1 (COG0361): C1N71_RS11895 (WP_137756604.1, 73 aa)
- FusA, Translation elongation factor EF-G, a GTPase (COG0480): C1N71_RS12085 (WP_137756635.1, 704 aa)
- InfB, Translation initiation factor IF-2, a GTPase (COG0532): C1N71_RS09645 (WP_175414176.1, 875 aa)
- PrfB, Protein chain release factor PrfB (COG1186): C1N71_RS04585 (WP_137755334.1, 146 aa), C1N71_RS05275 (WP_137755456.1, 373 aa)
Not found in this genome: SUI1 (COG0023), SUI2 (COG1093), GCD2 (COG1184), eRF1 (COG1503), GCD7 (COG1601), TIF6 (COG1976), EFB1 (COG2092), SelB (COG3276), PrfC (COG4108), TEF1 (COG5256), GCD11 (COG5257)
